EMBL GEMs Tessaracoccus bendigoensis DSM 12906: NAD Metabolism
Organism: Tessaracoccus bendigoensis DSM 12906
5 reactions and 4 genes.
The model file names no subsystems; reactions are grouped by the subsystem or pathway that their identifiers have in BiGG, VMH, KEGG or MetaCyc, so a group may be only a fragment of its pathway.

reaction | equation | compartment | EC | gene rule | PMID
NADS2: Nicotinate-mononucleotide adenylyltransferase | ATP + Deamino-NAD+ + L-Glutamine + H2O → AMP + L-Glutamate + H+ + Nicotinamide adenine dinucleotide + Diphosphate | cytosol | 6.3.5.1 | WP_073190902.1 or WP_073191136.1 | -
NMNHYD: Nicotinamide ribonucleotide phosphohydrolase | H2O + NMN → Phosphate + N Ribosylnicotinamide C11H15N2O5 | cytosol | 3.1.3.5 | WP_073186423.1 | -
PNP: Purine nucleoside phosphorylase | Phosphate + N Ribosylnicotinamide C11H15N2O5 ⇌ H+ + Nicotinamide + Alpha-D-Ribose 1-phosphate | cytosol | 2.4.2.1 | WP_073186438.1 | -
NP1: Nucleotide phosphatase | H+ + Nicotinate + Alpha-D-Ribose 1-phosphate → Phosphate + Nicotinate D-ribonucleoside | cytosol | 2.4.2.1 | - | -
NICRNS: Nicotinate D-ribonucleotide synthase (ATP) | ATP + Nicotinate D-ribonucleoside → ADP + H+ + Nicotinate D-ribonucleotide | cytosol | 2.7.1.173 | WP_073186423.1 | -

Genes: WP_073190902.1, WP_073191136.1, WP_073186423.1, WP_073186438.1